Regulation of Glucokinase by Glucokinase Regulatory Protein

Organism: Drosophila melanogaster
Source: Reactome R-DME-170822; GO: regulation of glycolytic process (GO:0006110)

Inferred computationally, by protein orthology, from the curated human pathway; names of forms and residue numbers follow that pathway's proteins.

Parent pathway: Glycolysis

PMID: 14627435, 10601273

Steps:

1. NPC exports GCK1 from nucleus
Reaction: Homologues of GCK [nucleoplasm] → Homologues of GCK [cytosol]
Where:
  Homologues of GCK = any of Hex-C(1-465), GCK (Hex-t2), GCK (Hex-t1), Hex-A(1-465)
PMID: 10601273

Members (4): Hex-A, Hex-C, Hex-t1, Hex-t2